Phospholipid biosynthesis in Vibrio cholerae O1 biovar El Tor N16961

Genome GCF_000006745.1 (Gammaproteobacteria); 8 of 8 orthologous groups present.

- PlsB, Glycerol-3-phosphate O-acyltransferase (COG2937; EC 2.3.1.15): VC_RS00460 (WP_001909395.1, 808 aa), VC_RS17710 (WP_000204883.1, 368 aa)
- PlsC, 1-acyl-sn-glycerol-3-phosphate acyltransferase (COG0204; EC 2.3.1.51): VC_RS00150 (WP_000881907.1, 294 aa), VC_RS09335 (WP_000101103.1, 223 aa), VC_RS09460 (WP_000013111.1, 623 aa), VC_RS12130 (WP_000561039.1, 242 aa)
- CdsA, CDP-diglyceride synthetase (COG0575; EC 2.7.7.41): VC_RS10895 (WP_000813566.1, 280 aa)
- Cls, Phosphatidylserine/phosphatidylglycerophosphate/cardiolipin synthase (COG1502; EC 2.7.8.8): VC_RS01535 (WP_000561723.1, 446 aa), VC_RS08080 (WP_000362111.1, 484 aa)
- Psd, Phosphatidylserine decarboxylase (COG0688; EC 4.1.1.65): VC_RS01670 (WP_000357921.1, 285 aa)
- PgsA, Phosphatidylglycerophosphate synthase (COG0558; EC 2.7.8.5): VC_RS05950 (WP_001211977.1, 185 aa), VC_RS08065 (WP_000887115.1, 206 aa), VC_RS09325 (WP_001881680.1, 252 aa)
- PgpA, Phosphatidylglycerophosphatase A (COG1267; EC 3.1.3.27): VC_RS10940 (WP_001283269.1, 169 aa)
- PgpB, Membrane-associated phospholipid phosphatase (COG0671; EC 3.1.3.27): VC_RS11980 (WP_001882150.1, 177 aa), VC_RS13575 (WP_000647541.1, 250 aa)
